YL32 (AGStecher/OMM12-Resource): L-ascorbate degradation II (bacterial, aerobic)
Organism: Enterocloster clostridioformis
7 reactions and 8 genes.

- NAD + 3-Dehydro-L-gulonate <-> H+ + NADH + 2,3-Dioxo-L-gulonate in the cytosol. 3-Dehydro-L-gulonate:NAD+ 2-oxidoreductase (EC 1.1.1.130), encoded by QQQ99927_1 or QQR02281_1 or QQR03398_1.
- NADP + 3-Dehydro-L-gulonate <-> H+ + NADPH + 2,3-Dioxo-L-gulonate in the cytosol. 3-Dehydro-L-gulonate:NADP+ 2-oxidoreductase (EC 1.1.1.130), encoded by QQQ99927_1 or QQR02281_1 or QQR03398_1.
- 2 H+ + 2 Ascorbate radical -> L-Ascorbate + Dehydroascorbate in the cytosol. rxn02280 (EC 1.11.1.11), no gene assigned.
- H2O2 + L-Ascorbate -> 2 H2O + Dehydroascorbate in the cytosol. L-Ascorbate:hydrogen-peroxide oxidoreductase (EC 1.11.1.11), no gene assigned.
- L-ribulose-5-phosphate <-> L-Xylulose 5-phosphate in the cytosol. L-ribulose-5-phosphate 3-epimerase (EC 5.1.3.22), encoded by QQQ98881_1 or QQR01672_1.
- L-ribulose-5-phosphate <-> D-Xylulose5-phosphate in the cytosol. L-ribulose-5-phosphate 4-epimerase (EC 5.1.3.4), encoded by QQQ98891_1 or QQR01638_1 or QQR03915_1.
- H+ + 3-keto-L-gulonate-6-phosphate -> CO2 + L-Xylulose 5-phosphate in the cytosol. 3-dehydro-L-gulonate-6-phosphate carboxy-lyase (EC 4.1.1.85), no gene assigned.